Tetrahydrobiopterin biosynthesis in Cinara cedri

Class: Cofactor biosynthesis. Proteins placed by automatic annotation (unreviewed entries).

Other members. Genes: CINCED_3A015677 (A0A5E4MKK2)
